One subsystem of EMBL GEMs Gordonia araii NBRC 100433, a genome-scale metabolic model of Gordonia araii NBRC 100433: 4 reactions and 2 genes.
The model file names no subsystems; reactions are grouped by the subsystem or pathway that their identifiers have in BiGG, VMH, KEGG or MetaCyc, so a group may be only a fragment of its pathway.

1. 3-oxoadipate enol-lactone hydrolase, EC 3.1.1.24
   H2O + 5-Oxo-4,5-dihydrofuran-2-acetate -> H+ + 3-Oxoadipate  (cytosol)
   Genes: WP_007322667.1 or WP_007323453.1

2. 3-oxoadipate CoA-transferase, EC 2.8.3.6
   Succinyl-CoA + 3-Oxoadipate -> 3-Oxoadipyl-CoA + Succinate  (cytosol)

3. Protocatechuate 3 4 dioxygenase, EC 1.13.11.3
   O2 + 3,4-Dihydroxybenzoate -> 2 H+ + Cis,cis-Butadiene-1,2,4-tricarboxylate  (cytosol)

4. MUCCY kt, EC 5.5.1.2
   H+ + Cis,cis-Butadiene-1,2,4-tricarboxylate -> 4-Carboxymuconolactone  (cytosol)

Subsystem: Aromatic Compounds Degradation, B Ketoadipate pathway